MapMan bin: Phytohormone action > cytokinin > conjugation and degradation > cytokinin dehydrogenase
Species: Selaginella moellendorffii
Database: MapMan bin assignment (PLAZA 5.0)
Identifier: 11.4.3.2
Parent bin: Phytohormone action > cytokinin > conjugation and degradation

Genes assigned to this bin (2):
- SMO141G0187
- SMO147G0128
